L-phenylalanine biosynthesis in Microcella frigidaquae

Class: Amino-acid biosynthesis. Proteins placed by automatic annotation (unreviewed entries).

Sub-pathway: phenylpyruvate from prephenate
Step 1 of 1: prephenate dehydratase (EC 4.2.1.51). Genes: BJ959_001366 (A0A840X645)
  prephenate + H(+) = 3-phenylpyruvate + CO2 + H2O [RHEA:21648]
